Organism: Populus trichocarpa. PlantSEED functional roles with their genes and reactions; genes were assigned by protein similarity to curated Arabidopsis enzymes.

Glycerol-3-phosphate dehydrogenase [NAD+] (EC 1.1.1.8)
  genes: Potri.006G046900, Potri.013G090900, Potri.016G043400, Potri.017G070900
  NAD + Glycerol-3-phosphate <=> NADH + H+ + Glycerone-phosphate
Glycerol-3-phosphate acyltransferase (EC 2.3.1.15)
  genes: Potri.001G136600, Potri.002G192600, Potri.004G183300, Potri.005G202200, Potri.009G143200
  Glycerol-3-phosphate + Acyl-[acyl-carrier protein] <=> ACP + ACYL-SN-GLYCEROL-3P
  Glycerol-3-phosphate + Palmitoyl-CoA <=> CoA + 1-Palmitoylglycerol 3-phosphate
  Glycerol-3-phosphate + strcoa <=> CoA + 1-octadecanoyl-sn-glycerol 3-phosphate
1-acyl-sn-glycerol-3-phosphate acyltransferase (EC 2.3.1.51)
  genes: Potri.001G259200, Potri.002G027300, Potri.002G133100, Potri.002G134100, Potri.005G235200, Potri.006G055000, Potri.006G183700, Potri.009G054450, Potri.009G112307, Potri.011G146800, Potri.014G040600, Potri.014G042200, Potri.016G053000, Potri.T125204
  Acyl-[acyl-carrier protein] + ACYL-SN-GLYCEROL-3P <=> ACP + L-PHOSPHATIDATE
  Palmitoyl-CoA + 1-Palmitoylglycerol 3-phosphate <=> CoA + dipalmitoyl phosphatidate
Phosphatidate cytidylyltransferase (EC 2.7.7.41)
  genes: Potri.004G001200, Potri.014G060100
  CTP + H+ + dipalmitoyl phosphatidate <=> PPi + CDP-1,2-dipalmitoylglycerol
  CTP + H+ + 1,2-(9Z-octadecenoyl)-sn-glycero-3-phosphate <=> PPi + CDP-1,2-dioctadecenoylglycerol
CDP-diacylglycerol--glycerol-3-phosphate 3-phosphatidyltransferase (EC 2.7.8.5)
  genes: Potri.008G046700, Potri.010G214900
  Glycerol-3-phosphate + CDP-1,2-dipalmitoylglycerol <=> CMP + H+ + 1,2-dipalmitoyl-phosphatidylglycerol-phosphate
  Glycerol-3-phosphate + CDP-1-18:1(9Z)-2-16:0-glycerol <=> CMP + H+ + phosphatidylglycerophosphate (1-18:1(9Z), 2-16:1)

PlantSEED subsystem: Phosphatidylglycerol biosynthesis.
Class: Lipids
MetaCyc pathways covered: CDP-diacylglycerol biosynthesis I; CDP-diacylglycerol biosynthesis II; phosphatidylglycerol biosynthesis I (plastidic); phosphatidylglycerol biosynthesis II (non-plastidic)